A KEGG organism pathway
Organism: Manis javanica (Malayan pangolin) (Eukaryotes > Animals > Mammals > Pholidota)
Genes are placed on KEGG's reference pathway by orthology. The organism may not use every step.

## Interactions and regulation (reference wiring, genes placed by orthology)
- NRCAM binds NRCAM.
- NRCAM activates the complex of NRP2 + PLXNA2 group (PLXNA2, PLXNA1, PLXNA3, PLXNA4), ANK2/ANK3, EZR and KCNQ2/KCNQ3.
- ANK2/ANK3 binds SPTBN5 group (SPTBN5, SPTBN1, SPTBN4, SPTAN1, SPTBN2).
- EZR binds ACTB/ACTG1.
- F11R binds F11R.
- F11R activates AFDN, RAPGEF6/RAPGEF2, the complex of PARD3 + PARD6B group (PARD6B, PARD6G, PARD6A, 118969461 [PARD6], 118969605 [PARD6]) + PRKCI and TJP1/TJP2.
- RAPGEF6/RAPGEF2 activates RAP1A/RAP1B/108392641 [RAP1B].
- AFDN activates RAP1A/RAP1B/108392641 [RAP1B].
- NFASC binds NRCAM.
- CNTN1/CNTN2 binds NRCAM.
- GLDN binds NRCAM.
- NTN1 binds DCC.
- DCC activates PTK2, NCK1, PAK1 and PLCG1/PLCG2.
- PTK2 activates FYN/SRC.
- FYN/SRC activates RHOA.
- PLCG1/PLCG2 activates D-myo-Inositol 1,4,5-trisphosphate.
- PAK1 activates CDC42 and RAC1.
- NCK1 activates CDC42 and RAC1.
- NTN1 binds the complex of UNC5D group (UNC5D, UNC5B, UNC5C, UNC5A) + DCC.
- The complex of UNC5D group + DCC activates PTPN11/108405695 [PTPN11].
- SRC activates the complex of UNC5D group + DCC by phosphorylation.
- PTK2 activates the complex of UNC5D group + DCC by phosphorylation.
- ITGA5/ITGB3 binds F11R.
- ITGAL/ITGB2 binds F11R.
- JAM2/JAM3 binds JAM2.
- JAM2 activates the complex of PARD3 + PARD6B group + PRKCI and TJP1/TJP2.
- ITGA4/ITGB1/118970953 [ITGB1] binds JAM2.
- JAM2/JAM3 binds JAM3.
- JAM3 activates the complex of PARD3 + PARD6B group + PRKCI and TJP1/TJP2.
- CXADR binds JAM3.
- ITGAM/ITGB2 binds JAM3.
- L1CAM binds L1CAM.
- L1CAM activates KDR, FGFR1, the complex of NRP1 + PLXNA2 group, ANK2/ANK3, EZR and MAP2.
- MAP2 binds TUBA4B group (TUBA4B, TUBA4A, TUBA8, TUBAL3, TUBB2A, TUBB4B, TUBB6, TUBB3, TUBB1, TUBB4A, TUBB, 108383375 [TUBA], 108383873 [TUBA], 108389250 [TUBA], 108393012 [TUBA], 108393018 [TUBA], 140846613 [TUBA], 140848090 [TUBA], 118973962 [TUBB], 140846692 [TUBB], 140846824 [TUBB]).
- CNTN1/CNTN2 binds L1CAM.
- GLDN binds NFASC.
- NFASC activates ANK2/ANK3, EZR and SCN8A.
- SLIT1/SLIT2 binds ROBO1/ROBO2.
- ROBO1/ROBO2 activates SRGAP2/SRGAP1 and ABL1.
- ROBO1/ROBO2 inhibits AKT2/AKT3/AKT1.
- ABL1 inhibits CTNNB1 by phosphorylation.
- CTNNB1 binds CDH2.
- SRGAP2/SRGAP1 inhibits CDC42 and RHOA.
- AKT2/AKT3/AKT1 inhibits GSK3B by phosphorylation.
- GSK3B inhibits CTNNB1 by phosphorylation.
- ROBO3 activates ROBO1/ROBO2.
- ITGB2/108403647 [ITGAX] binds JAM3.
- ITGA5/ITGB3 binds JAM3.
- IGSF5 binds IGSF5.
- IGSF5 activates MAGI1.
- JAML/JAM3 binds CXADR.
- CXADR activates TJP1, MPDZ, MAGI1 and RAPGEF6.
- MAGI1 activates RAP1A/RAP1B/108392641 [RAP1B].
- RAPGEF6 activates RAP1A/RAP1B/108392641 [RAP1B].
- CXADR binds CXADR.
- NRCAM binds NFASC.
- The complex of CNTNAP1 + CNTN1 binds NFASC.
- SLIT2 binds ROBO2.
- ROBO2 inhibits NCK1.
- ROBO2 activates SRGAP2/SRGAP1.
- SRGAP2/SRGAP1 inhibits the complex of MYH9 group (MYH9, MYH14, MYH10, MYH11) + MYL9 group (MYL9, MYL6B, MYL6, 108407219 [MYL12], 108407220 [MYL12]).
- NCK1 activates the complex of WASL + PAK4 group (PAK4, PAK6, PAK1, PAK2, PAK3, PAK5).
- The complex of WASL + PAK4 group activates ACTB/ACTG1.
- NPHS1 activates NCK1.
- ESAM binds ESAM.
- ESAM activates MAGI1.
- CLMP binds CLMP.
- CLMP activates TJP1.
- JAML binds JAML.
- CXADR binds JAML.
- CNTN1 binds CNTN1.
- CNTN1 activates EPB41L1/EPB41L3 and FYN.
- EPB41L1/EPB41L3 binds SPTAN1/SPTBN2.
- NFASC binds CNTN1.
- L1CAM binds CNTN1.
- NRCAM binds CNTN1.
- PTPRZ1 binds CNTN1.
- CNTN2 binds CNTN2.
- CNTN2 activates EPB41L1/EPB41L3, KCNA1 group (KCNA1, KCNA2, KCNA4, KCNA6) and LYN/118968537 [LYN].
- CNTNAP1 activates CNTN1.
- SLIT2 binds the complex of ROBO1 + ROBO4.
- The complex of ROBO1 + ROBO4 activates UNC5D group, CDC42, PXN and GIT1.
- UNC5D group inhibits KDR.
- GIT1 inhibits ARF6.
- ARF6 activates RAC1.
- PXN inhibits ARF6.
- CDC42 activates BAIAP2.
- BAIAP2 indirectly activates ACTB/ACTG1.
- ITGA4/ITGB1/118970953 [ITGB1] binds JAML.
- PTPRD/PTPRF/PTPRS binds PTPRD/PTPRF/PTPRS.
- PTPRD/PTPRF/PTPRS activates PPFIA3 group (PPFIA3, PPFIA4, PPFIA2, PPFIA1), the complex of CASKIN2/CASKIN1 + CASK and TRIO.
- PPFIA3 group activates ERC1, RIMS1, GIT1 and GRIP2/GRIP1.
- TRIO activates RHOA and RAC1.
- LRFN5 binds PTPRD/PTPRF/PTPRS.
- LRRC4B binds PTPRD/PTPRF/PTPRS.
- LRRC4C binds PTPRF.
- NCAM2/NCAM1 binds CNTN2.
- L1CAM binds CNTN2.
- NRCAM binds CNTN2.
- APP binds CNTN2.
- PTPRZ1 binds CNTN2.
- CNTNAP2 activates CNTN2.
- NPHS1 binds NPHS1 and KIRREL1/KIRREL3/KIRREL2.
- KIRREL1/KIRREL3/KIRREL2 activates CD2AP, TJP1, NCK1/NCK2, the complex of PARD3 + PARD6B group + PRKCI and CASK.
- NCK1/NCK2 indirectly activates WASL.
- WASL indirectly activates ARPC5 group (ARPC5, ARPC5L, ARPC4, ARPC3, ARPC1B, ARPC1A, ACTR3B, ACTR3, ACTR2, ARPC2).
- ARPC5 group activates ACTB/ACTG1.
- TJP1 indirectly activates MAGI1/MAGI2.
- MAGI1/MAGI2 activates ACTB/ACTG1.
- CD2AP indirectly activates NPHS2.
- NPHS2 activates TRPC6 and ACTB/ACTG1.
- NPHS1 activates CD2AP, TJP1, NCK1/NCK2 and the complex of PARD3 + PARD6B group + PRKCI.
- KIRREL1/KIRREL3/KIRREL2 binds NPHS1 and KIRREL1/KIRREL3/KIRREL2.
- NTRK3 binds PTPRS.
- PTPRS activates CTNNB1 by dephosphorylation.
- CTNNB1 binds CDH1.
- SLITRK1 group (SLITRK1, SLITRK4, SLITRK5, SLITRK6, SLITRK2) binds PTPRS.
- IL1RAPL2/IL1RAPL1 binds PTPRD.
- PTPRD activates MTSS1/MTSS2.
- IL1RAP binds PTPRD.
- NLGN4X group (NLGN4X, NLGN3, NLGN1, NLGN2, 118974021 [NLGN]) binds PTPRD.
- MPZ binds MPZ.
- MPZ activates 108407607 [PMP2] and MBP.
- FGB/FGG binds 108397119 [ICAM1].
- 108397119 [ICAM1] indirectly activates PRKCA/PRKCB/PRKCG via Calcium cation.
- 108397119 [ICAM1] indirectly activates RHOA/RAC1.
- 108397119 [ICAM1] activates MSN group (MSN, RDX, EZR, 108404241 [RDX]) and ACTN1/ACTN4.
- RHOA/RAC1 indirectly activates PTK2, BCAR1, PXN and MYLK4 group (MYLK4, MYLK2, MYLK, MYLK3).
- RHOA/RAC1 activates MSN group and ACTN1/ACTN4.
- ACTN1/ACTN4 binds ACTB/ACTG1.
- MSN group binds ACTB/ACTG1.
- PRKCA/PRKCB/PRKCG indirectly activates MAPK13 group (MAPK13, MAPK14, MAPK12, MAPK11), MAPK8/MAPK10/MAPK9 and MAPK3/MAPK1.
- ITGAM/ITGB2 binds 108397119 [ICAM1] and ICAM2.
- ICAM2 activates MSN group and ACTN1/ACTN4.
- ITGAL/ITGB2 binds 108397119 [ICAM1], ICAM2 and ICAM3.
- ICAM3 activates MSN group and ACTN1/ACTN4.
- SLITRK1/SLITRK3/SLITRK2 binds PTPRD.
- NECTIN3/NECTIN1/NECTIN4 binds NECTIN1.
- NECTIN1 activates AFDN.
- AFDN activates LMO7, SSX2IP/108399130 [SSX2IP], ACTN1/ACTN4, SORBS1, VCL and CDC42.
- SSX2IP/108399130 [SSX2IP] activates ACTB/ACTG1.
- LMO7 activates ACTB/ACTG1.
- ACTN1/ACTN4 activates ACTB/ACTG1.
- CDC42 indirectly activates IQGAP1.
- RAP1A/RAP1B/108392641 [RAP1B] indirectly activates IQGAP1.
- SORBS1 activates ACTB/ACTG1.
- VCL activates ACTB/ACTG1.
- NECTIN3/NECTIN2 binds NECTIN2.
- NECTIN2 activates AFDN.
- TIGIT binds NECTIN2.
- GD1b/D-Galactosyl-N-acetyl-D-galactosaminyl-(N-acetylneuraminyl)-D-galactosyl-D-glucosylceramide/N-Acetylneuraminyl-D-galactosyl-N-acetyl-D-galactosaminyl-(N-acetylneuraminyl)-D-galactosyl-D-glucosylceramide binds MAG.
- MAG activates TUBA4B group and DYNLL1/DYNLL2/108402941 [DYNLL].
- CD209 binds ICAM2 and ICAM3.
- SLAMF1 binds SLAMF1.
- SLAMF1 activates SH2D1A, SH2D1B, PTPN6/PTPN11/108405695 [PTPN11], INPP5D and CSK.
- SH2D1A activates FYN/LCK.
- FYN/LCK activates PRKCQ and INPP5D by phosphorylation.
- INPP5D indirectly activates DOK1/DOK2.
- DOK1/DOK2 indirectly activates RASA1.
- SH2D1B activates FYN.
- FYN activates PLCG1/PLCG2 by phosphorylation.
- PLCG1/PLCG2 indirectly activates Calcium cation.
- PLCG1/PLCG2 indirectly activates MAPK3/MAPK1.
- CD244 binds CD48.
- CD48 activates SH2D1A, SH2D1B, PTPN6/PTPN11/108405695 [PTPN11], INPP5D and CSK.
- CD226 binds NECTIN2.
- NECTIN3 group (NECTIN3, NECTIN1, NECTIN2, NECTIN4) binds NECTIN3.
- NECTIN3 activates AFDN.
- TIGIT binds NECTIN3.
- NECTIN1/NECTIN4 binds NECTIN4.
- NECTIN4 activates AFDN.
- CADM4 group (CADM4, CADM1, CADM2, CADM3, NECTIN1) binds CADM3.
- CADM3 activates CASK, MPP3/PALS2 and EPB41L1/EPB41L3.
- MPP3/PALS2 indirectly activates ACTB/ACTG1.
- CASK indirectly activates ACTB/ACTG1.
- EPB41L1/EPB41L3 indirectly activates ACTB/ACTG1.
- CADM1 group (CADM1, CADM2, NECTIN3, CADM3) binds CADM1.
- CADM1 activates CASK, MPP3/PALS2 and EPB41L1/EPB41L3.
- CD2 binds CD48.
- LY9 binds LY9.
- LY9 activates SH2D1A, SH2D1B, PTPN6/PTPN11/108405695 [PTPN11], INPP5D and CSK.
- CD48 binds CD244.
- CD244 activates SH2D1A, SH2D1B, PTPN6/PTPN11/108405695 [PTPN11], INPP5D and CSK.
- CD84 binds CD84.
- CD84 activates SH2D1A, SH2D1B, PTPN6/PTPN11/108405695 [PTPN11], INPP5D and CSK.
- SLAMF6 binds SLAMF6.
- SLAMF6 activates SH2D1A, SH2D1B, PTPN6/PTPN11/108405695 [PTPN11], INPP5D and CSK.
- SLAMF7 binds SLAMF7.
- SLAMF7 activates SH2D1A, SH2D1B, PTPN6/PTPN11/108405695 [PTPN11], INPP5D and CSK.
- CRTAM binds CADM1.
- NECTIN2 binds CD226.
- CD226 activates the complex of ITGAL/ITGB2 + FYN and GRB2.
- GRB2 activates LCP2.
- GRB2 indirectly activates PIK3R2 group (PIK3R2, PIK3R1, PIK3R3, PIK3CD, PIK3CB, PIK3CA).
- PIK3R2 group indirectly activates AKT2/AKT3/AKT1.
- AKT2/AKT3/AKT1 inhibits FOXO1 by phosphorylation.
- LCP2 indirectly activates VAV2/VAV3/VAV1.
- VAV2/VAV3/VAV1 indirectly activates PLCG1/PLCG2.
- CD80 binds CD28.
- CD28 activates PIK3R2 group and GRB2.
- PIK3R2 group indirectly activates PDPK1.
- PDPK1 indirectly activates AKT2/AKT3/AKT1.
- CD86 binds CD28.
- NECTIN3/NECTIN2 binds TIGIT.
- TIGIT activates GRB2.
- GRB2 activates INPP5D.
- INPP5D indirectly inhibits MAP2K1/MAP2K2, PIK3R2 group and TRAF6.

## Genes
- MYLK4 (108385316): myosin light chain kinase family member 4 isoform X1 [K00907; EC 2.7.11.18]
- MYLK2 (108393093): myosin light chain kinase 2, skeletal/cardiac muscle [K00907; EC 2.7.11.18]
- MYLK (108396719): myosin light chain kinase, smooth muscle isoform X4 [K00907; EC 2.7.11.18]
- MYLK3 (108402114): myosin light chain kinase 3 isoform X1 [K00907; EC 2.7.11.18]
- PIK3CD (108390365): phosphatidylinositol 4,5-bisphosphate 3-kinase catalytic subunit delta isoform isoform X1 [K00922; EC 2.7.1.153]
- PIK3CB (108400388): phosphatidylinositol 4,5-bisphosphate 3-kinase catalytic subunit beta isoform isoform X3 [K00922; EC 2.7.1.153]
- PIK3CA (108406544): phosphatidylinositol 4,5-bisphosphate 3-kinase catalytic subunit alpha isoform [K00922; EC 2.7.1.153]
- PLCG1 (108407248): 1-phosphatidylinositol 4,5-bisphosphate phosphodiesterase gamma-1 isoform X3 [K01116; EC 3.1.4.11]
- CTNNB1 (108387548): catenin beta-1 [K02105]
- PIK3R2 (108383561): phosphatidylinositol 3-kinase regulatory subunit beta [K02649]
- PIK3R1 (108390475): phosphatidylinositol 3-kinase regulatory subunit alpha isoform X2 [K02649]
- PIK3R3 (108395975): phosphatidylinositol 3-kinase regulatory subunit gamma isoform X2 [K02649]
- PRKCA (108387768): protein kinase C alpha type isoform X2 [K02677; EC 2.7.11.13]
- GSK3B (108389003): glycogen synthase kinase-3 beta isoform X1 [K03083; EC 2.7.11.26]
- INPP5D (108385696): phosphatidylinositol 3,4,5-trisphosphate 5-phosphatase 1 [K03084; EC 3.1.3.86]
- TRAF6 (108390300): TNF receptor-associated factor 6 [K03175; EC 2.3.2.27]
- FGB (108406293): fibrinogen beta chain isoform X1 [K03904]
- FGG (108406307): fibrinogen gamma chain [K03905]
- PARD3 (108395188): partitioning defective 3 homolog isoform X8 [K04237]
- RASA1 (108394495): ras GTPase-activating protein 1 [K04352]
- RAP1A (108395546): ras-related protein Rap-1A [K04353]
- FGFR1 (108403050): fibroblast growth factor receptor 1 isoform X1 [K04362; EC 2.7.10.1]
- GRB2 (108400653): growth factor receptor-bound protein 2 [K04364]
- MAP2K1 (108392139): dual specificity mitogen-activated protein kinase kinase 1 isoform X1 [K04368; EC 2.7.12.2]
- MAP2K2 (108385046): dual specificity mitogen-activated protein kinase kinase 2 isoform X3 [K04369; EC 2.7.12.2]
- MAPK3 (108398454): mitogen-activated protein kinase 3 [K04371; EC 2.7.11.24]
- MAPK1 (108400663): mitogen-activated protein kinase 1 isoform X1 [K04371; EC 2.7.11.24]
- RAC1 (108407595): ras-related C3 botulinum toxin substrate 1 isoform X1 [K04392]
- CDC42 (108391531): cell division control protein 42 homolog isoform X1 [K04393]
- PAK1 (108384279): serine/threonine-protein kinase PAK 1 [K04409; EC 2.7.11.1]
- PAK2 (108391169): serine/threonine-protein kinase PAK 2 [K04410; EC 2.7.11.1]
- MAPK8 (108384893): mitogen-activated protein kinase 8 isoform X1 [K04440; EC 2.7.11.24]
- MAPK10 (108385635): mitogen-activated protein kinase 10 isoform X4 [K04440; EC 2.7.11.24]
- MAPK9 (108396943): mitogen-activated protein kinase 9 isoform X1 [K04440; EC 2.7.11.24]
- MAPK13 (108394635): mitogen-activated protein kinase 13 isoform X1 [K04441; EC 2.7.11.24]
- MAPK14 (108394636): mitogen-activated protein kinase 14 isoform X1 [K04441; EC 2.7.11.24]
- MAPK12 (108395598): mitogen-activated protein kinase 12 isoform X9 [K04441; EC 2.7.11.24]
- MAPK11 (108395610): mitogen-activated protein kinase 11 isoform X1 [K04441; EC 2.7.11.24]
- AKT2 (108390484): RAC-beta serine/threonine-protein kinase isoform X1 [K04456; EC 2.7.11.1]
- AKT3 (108393746): RAC-gamma serine/threonine-protein kinase isoform X2 [K04456; EC 2.7.11.1]
- AKT1 (108397433): RAC-alpha serine/threonine-protein kinase [K04456; EC 2.7.11.1]
- RHOA (108383250): transforming protein RhoA [K04513]
- APP (108391271): amyloid-beta precursor protein isoform X1 [K04520]
- IL1RAP (108384285): interleukin-1 receptor accessory protein isoform X1 [K04723]
- SCN8A (108401730): voltage-gated sodium channel type VIII alpha [K04840]
- KCNA1 (140842980): potassium voltage-gated channel Shaker-related subfamily A member 1 [K04874]
- KCNA2 (108399930): potassium voltage-gated channel Shaker-related subfamily A member 2 [K04875]
- KCNA4 (108402375): potassium voltage-gated channel Shaker-related subfamily A member 4 [K04877]
- KCNA6 (108385348): potassium voltage-gated channel Shaker-related subfamily A member 6 [K04879]
- KCNQ2 (108394058): potassium voltage-gated channel KQT-like subfamily member 2 [K04927]
- KCNQ3 (108396997): potassium voltage-gated channel KQT-like subfamily member 3 [K04928]
- TRPC6 (108385701): transient receptor potential cation channel subfamily C member 6 [K04969]
- KDR (108400781): vascular endothelial growth factor receptor 2 isoform X6 [K05098; EC 2.7.10.1]
- NTRK3 (108402158): NT-3 growth factor receptor isoform X1 [K05101; EC 2.7.10.1]
- IL1RAPL2 (108386431): X-linked interleukin-1 receptor accessory protein-like 2 [K05170]
- IL1RAPL1 (108404989): interleukin-1 receptor accessory protein-like 1 [K05170]
- CD80 (108392246): T-lymphocyte activation antigen CD80 isoform X3 [K05412]
- CD86 (108407381): T-lymphocyte activation antigen CD86 isoform X1 [K05413]
- BAIAP2 (108398120): BAR/IMD domain-containing adapter protein 2 isoform X1 [K05627]
- MAGI2 (108392761): membrane-associated guanylate kinase, WW and PDZ domain-containing protein 2 isoform X8 [K05629]
- MAGI1 (108392147): membrane-associated guanylate kinase, WW and PDZ domain-containing protein 1 isoform X1 [K05631]
- CDH1 (108404941): cadherin-1 isoform X1 [K05689]
- ACTB (108399416): actin, cytoplasmic 1 [K05692]
- ACTG1 (108409874): actin, cytoplasmic 2 [K05692]
- PTPRF (108401721): receptor-type tyrosine-protein phosphatase F isoform X1 [K05695; EC 3.1.3.48]
- PTPN6 (108384835): tyrosine-protein phosphatase non-receptor type 6 isoform X3 [K05697; EC 3.1.3.48]
- ACTN1 (108391826): alpha-actinin-1 isoform X3 [K05699]
- ACTN4 (108399501): alpha-actinin-4 isoform X8 [K05699]
- VCL (108398761): vinculin isoform X1 [K05700]
- TJP1 (108390850): tight junction protein 1 isoform X1 [K05701]
- AFDN (108386819): afadin isoform X1 [K05702]
- FYN (108396080): tyrosine-protein kinase Fyn isoform X1 [K05703; EC 2.7.10.2]
- SRC (108401592): proto-oncogene tyrosine-protein kinase Src isoform X1 [K05704; EC 2.7.10.2]
- ITGAL (108399261): integrin alpha-L isoform X1 [K05718]
- ITGB1 (108397161): integrin beta-1 isoform X1 [K05719]
- 118970953: integrin beta-1-like [K05719]
- PTK2 (108394624): focal adhesion kinase 1 isoform X1 [K05725; EC 2.7.10.2]
- BCAR1 (108396170): breast cancer anti-estrogen resistance protein 1 isoform X3 [K05726]
- CSK (108388615): tyrosine-protein kinase CSK isoform X1 [K05728; EC 2.7.10.4]
- VAV2 (108388194): guanine nucleotide exchange factor VAV2 isoform X1 [K05730]
- VAV3 (108394631): guanine nucleotide exchange factor VAV3 isoform X2 [K05730]
- VAV1 (108401794): proto-oncogene vav isoform X1 [K05730]
- PAK3 (108409892): serine/threonine-protein kinase PAK 3 isoform X3 [K05733; EC 2.7.11.1]
- PAK4 (108395451): serine/threonine-protein kinase PAK 4 isoform X1 [K05734; EC 2.7.11.1]
- PAK6 (118966805): serine/threonine-protein kinase PAK 6 [K05735; EC 2.7.11.1]
- PAK5 (108394258): serine/threonine-protein kinase PAK 5 [K05736; EC 2.7.11.1]
- GIT1 (108406636): ARF GTPase-activating protein GIT1 isoform X4 [K05737]
- ARPC5 (108394254): actin-related protein 2/3 complex subunit 5 [K05754]
- ARPC5L (108394598): actin-related protein 2/3 complex subunit 5-like protein [K05754]
- ARPC4 (108407971): actin-related protein 2/3 complex subunit 4 [K05755]
- ARPC3 (108400555): actin-related protein 2/3 complex subunit 3 [K05756]
- ARPC1B (108403141): actin-related protein 2/3 complex subunit 1B [K05757]
- ARPC1A (108403142): actin-related protein 2/3 complex subunit 1A isoform X2 [K05757]
- ARPC2 (108387363): actin-related protein 2/3 complex subunit 2 isoform X1 [K05758]
- PXN (108397691): paxillin isoform X1 [K05760]
- 108404241: radixin-like [K05762]
- RDX (108407034): radixin isoform X1 [K05762]
- MSN (108390646): moesin [K05763]
- LYN (108396202): tyrosine-protein kinase Lyn isoform X1 [K05854; EC 2.7.10.2]
- 118968537: tyrosine-protein kinase Lyn [K05854; EC 2.7.10.2]
- LCK (108407415): tyrosine-protein kinase Lck isoform X1 [K05856; EC 2.7.10.2]
- PLCG2 (108400464): 1-phosphatidylinositol 4,5-bisphosphate phosphodiesterase gamma-2 isoform X1 [K05859; EC 3.1.4.11]
- PRKCI (108393654): protein kinase C iota type isoform X1 [K06069; EC 2.7.11.13]
- NECTIN1 (108396064): nectin-1 [K06081]
- LMO7 (108385329): LIM domain only protein 7 isoform X10 [K06084]
- 108399130: afadin- and alpha-actinin-binding protein-like [K06085]
- SSX2IP (108403799): afadin- and alpha-actinin-binding protein isoform X3 [K06085]
- SORBS1 (108386792): sorbin and SH3 domain-containing protein 1 isoform X6 [K06086]
- F11R (108407171): junctional adhesion molecule A [K06089]
- PARD6B (108387488): partitioning defective 6 homolog beta [K06093]
- PARD6G (108395882): partitioning defective 6 homolog gamma [K06093]
- 118969461: partitioning defective 6 homolog beta-like [K06093]
- 118969605: partitioning defective 6 homolog beta-like [K06093]
- PARD6A (118973716): partitioning defective 6 homolog alpha isoform X1 [K06093]
- MPDZ (108408687): multiple PDZ domain protein isoform X1 [K06095]
- TJP2 (108396272): tight junction protein 2 isoform X1 [K06098]
- CASK (108392340): peripheral plasma membrane protein CASK isoform X1 [K06103; EC 2.7.11.1]
- SPTAN1 (108403692): spectrin alpha chain, non-erythrocytic 1 isoform X1 [K06114]
- SPTBN5 (108385408): spectrin beta, non-erythrocytic 1/4/5 [K06115]
- SPTBN1 (108390266): spectrin beta, non-erythrocytic 1/4/5 [K06115]
- SPTBN4 (108404840): spectrin beta, non-erythrocytic 1/4/5 [K06115]
- PDPK1 (108399811): 3-phosphoinositide-dependent protein kinase 1 isoform X4 [K06276; EC 2.7.11.1]
- CD2 (108390976): T-cell surface antigen CD2 isoform X1 [K06449]
- ITGAM (108400695): integrin alpha-M [K06461]
- 108403647: integrin alpha X [K06462]
- ITGB2 (108388833): integrin beta-2 [K06464]
- CD28 (108408617): T-cell-specific surface glycoprotein CD28 [K06470]
- CD48 (108402889): CD48 antigen [K06479]
- ITGA4 (108408834): integrin alpha-4 isoform X1 [K06483]
- ITGA5 (108408507): integrin alpha-5 isoform X1 [K06484]
- ICAM3 (108397115): intercellular adhesion molecule 3 isoform X1 [K06486]
- 108397119: intercellular adhesion molecule 1-like isoform X1 [K06490]
- NCAM2 (108398807): neural cell adhesion molecule 2 isoform X2 [K06491]
- NCAM1 (108409058): neural cell adhesion molecule 1 isoform X1 [K06491]
- ITGB3 (108401068): integrin beta-3 isoform X1 [K06493]
- CD84 (108402913): CD84 antigen [K06511]
- ICAM2 (108403390): intercellular adhesion molecule 2 [K06523]
- NECTIN2 (108403922): nectin-2 [K06531]
- SLAMF1 (108402907): signaling lymphocytic activation molecule family member 1 [K06536]
- L1CAM (108402414): neural cell adhesion molecule L1 isoform X1 [K06550]
- CD209 (108402760): CD209 antigen isoform X1 [K06563]
- CD226 (108390548): CD226 antigen isoform X1 [K06567]
- LY9 (108407175): lymphocyte antigen 9 [K06570]
- CD244 (108407174): natural killer cell receptor 2B4 [K06582]
- NECTIN3 (108410109): nectin-3 isoform X1 [K06592]
- NECTIN4 (108383517): nectin-4 isoform X1 [K06593]
- ABL1 (108408195): tyrosine-protein kinase ABL1 isoform X1 [K06619; EC 2.7.10.2]
- NRP1 (108407593): neuropilin 1 [K06724]
- SLAMF7 (108407169): SLAM family member 7 [K06733]
- JAM2 (108393451): junctional adhesion molecule B isoform X1 [K06735]
- CDH2 (108383880): cadherin-2 [K06736]
- ROBO1 (108408071): roundabout, axon guidance receptor 1 [K06753]
- ROBO2 (108403512): roundabout homolog 2 [K06754]
- ROBO3 (108409088): roundabout, axon guidance receptor 3 [K06755]
- NRCAM (108385243): neuronal cell adhesion molecule [K06756]
- NFASC (108407317): neurofascin isoform X5 [K06757]
- CNTN1 (108407709): contactin-1 isoform X1 [K06759]
- CNTN2 (108399082): contactin-2 [K06760]
- DCC (108383934): netrin receptor DCC [K06765]
- MPZ (108408253): myelin protein P0 [K06770]
- MAG (108398974): myelin-associated glycoprotein isoform X1 [K06771]
- PTPRD (108391812): receptor-type tyrosine-protein phosphatase delta [K06777; EC 3.1.3.48]
- PTPRS (108391384): receptor-type tyrosine-protein phosphatase S isoform X1 [K06778; EC 3.1.3.48]
- CADM3 (108394497): cell adhesion molecule 3 isoform X1 [K06780]
- CADM1 (108396792): cell adhesion molecule 1 isoform X1 [K06781]
- CADM2 (108392985): cell adhesion molecule 2 [K06782]
- CADM4 (108408868): cell adhesion molecule 4 [K06783]
- ROBO4 (108409098): roundabout, axon guidance receptor 4 [K06784]
- JAM3 (108401061): junctional adhesion molecule C [K06785]
- IGSF5 (108398348): junctional adhesion molecule 4 [K06786]
- ESAM (108409094): endothelial cell-selective adhesion molecule isoform X1 [K06787]
- CXADR (108384933): coxsackievirus and adenovirus receptor [K06788]
- CLMP (108387962): adipocyte-specific adhesion molecule [K06789]
- NRP2 (108393080): neuropilin-2 isoform X2 [K06819]
- PLXNA2 (108396048): plexin A [K06820]
- PLXNA1 (108399867): plexin A [K06820]
- PLXNA3 (108400821): plexin A [K06820]
- PLXNA4 (108404811): plexin A [K06820]
- SLIT1 (108399906): slit 1 [K06838]
- SLIT2 (108410070): slit 2 [K06839]
- NTN1 (108392470): netrin 1 [K06843]
- FOXO1 (108409638): forkhead box protein O1 [K07201]
- PTPN11 (108392849): tyrosine-protein phosphatase non-receptor type 11 isoform X1 [K07293; EC 3.1.3.48]
- 108405695: tyrosine-protein phosphatase non-receptor type 11-like isoform X1 [K07293; EC 3.1.3.48]
- LCP2 (108393851): lymphocyte cytosolic protein 2 isoform X1 [K07361]
- NCK1 (108393776): SH2/SH3 adapter protein NCK1 [K07365]
- 108383375: tubulin alpha-1B chain [K07374]
- 108383873: LOW QUALITY PROTEIN: tubulin alpha chain-like 3 [K07374]
- 108389250: tubulin alpha-3 chain [K07374]
- TUBA4B (108392479): LOW QUALITY PROTEIN: putative tubulin-like protein alpha-4B [K07374]
- 108393012: tubulin alpha-1C chain [K07374]
- 108393018: tubulin alpha-1A chain isoform X1 [K07374]
- TUBA4A (108395345): tubulin alpha-4A chain isoform X1 [K07374]
- TUBA8 (108396850): tubulin alpha-8 chain isoform X2 [K07374]
- TUBAL3 (140845628): LOW QUALITY PROTEIN: tubulin alpha chain-like 3 [K07374]
- 140846613: tubulin alpha [K07374]
- 140848090: tubulin alpha [K07374]
- TUBB2A (108386956): tubulin beta-2A chain [K07375]
- TUBB4B (108389038): tubulin beta-4B chain [K07375]
- TUBB6 (108394512): tubulin beta-6 chain [K07375]
- TUBB3 (108398332): tubulin beta-3 chain [K07375]
- TUBB1 (108406181): tubulin beta-1 chain [K07375]
- TUBB4A (108406203): tubulin beta-4A chain [K07375]
- TUBB (108409077): tubulin beta chain [K07375]
- 118973962: tubulin beta chain [K07375]
- 140846692: tubulin beta [K07375]
- 140846824: tubulin beta [K07375]
- NLGN4X (108393500): neuroligin-4, X-linked isoform X1 [K07378]
- NLGN3 (108403313): neuroligin-3 isoform X1 [K07378]
- NLGN1 (108405820): neuroligin-1 isoform X1 [K07378]
- NLGN2 (108406499): neuroligin-2 isoform X1 [K07378]
- 118974021: neuroligin-2-like [K07378]
- CNTNAP1 (108386066): contactin-associated protein 1 isoform X1 [K07379]
- CNTNAP2 (108401477): contactin-associated protein-like 2 [K07380]
- UNC5D (108390048): netrin receptor unc-5 [K07521]
- UNC5B (108392633): netrin receptor unc-5 [K07521]
- UNC5C (108399138): netrin receptor unc-5 [K07521]
- UNC5A (108402204): netrin receptor unc-5 [K07521]
- LRRC4C (108397351): leucine-rich repeat-containing protein 4C [K07523]
- SRGAP2 (108390204): SLIT-ROBO Rho GTPase-activating protein 2 isoform X1 [K07526]
- SRGAP1 (108404478): SLIT-ROBO Rho GTPase-activating protein 1 isoform X1 [K07526]
- 108392641: LOW QUALITY PROTEIN: ras-related protein Rap-1b-like [K07836]
- RAP1B (108407356): ras-related protein Rap-1b [K07836]
- ARF6 (108388018): ADP-ribosylation factor 6 [K07941]
- SH2D1B (108398476): SH2 domain-containing protein 1B [K07989]
- SH2D1A (108387009): SH2 domain-containing protein 1A [K07990]
- EZR (108392602): ezrin [K08007]
- RAPGEF2 (108392300): rap guanine nucleotide exchange factor 2 isoform X7 [K08018]
- RAPGEF6 (108398447): rap guanine nucleotide exchange factor 6 isoform X5 [K08020]
- PTPRZ1 (108400667): receptor-type tyrosine-protein phosphatase zeta isoform X1 [K08114; EC 3.1.3.48]
- TRIO (108402677): triple functional domain protein [K08810; EC 2.7.11.1]
- ANK2 (108383769): ankyrin-2 isoform X1 [K09255]
- ANK3 (108384203): ankyrin-3 isoform X6 [K09259]
- MYH9 (108397753): myosin-9 [K10352]
- MYH14 (108397917): myosin-14 isoform X1 [K10352]
- MYH10 (108398246): myosin-10 isoform X2 [K10352]
- MYH11 (108400898): myosin-11 isoform X3 [K10352]
- DYNLL1 (108397705): dynein light chain LC8-type [K10418]
- DYNLL2 (108402678): dynein light chain LC8-type [K10418]
- 108402941: dynein light chain LC8-type [K10418]
- MAP2 (108394306): microtubule-associated protein 2 [K10430]
- MYL6B (108398139): myosin light chain 6B isoform X1 [K12751]
- MYL6 (108398142): myosin light polypeptide 6 isoform X3 [K12751]
- MYL9 (108387031): myosin regulatory light polypeptide 9 [K12755]
- 108407219: myosin regulatory light chain 12B [K12757]
- 108407220: myosin regulatory light polypeptide 9 isoform X1 [K12757]
- CD2AP (108393486): CD2-associated protein [K13738]
- DOK1 (108402291): docking protein 1 [K14752]
- RIMS1 (108384385): regulating synaptic membrane exocytosis protein 1 isoform X1 [K15291]
- ERC1 (108406420): ELKS/Rab6-interacting/CAST family member 1 isoform X1 [K16072]
- TIGIT (108392278): T-cell immunoreceptor with Ig and ITIM domains isoform X1 [K16350]
- LRFN5 (108384386): leucine-rich repeat and fibronectin type-III domain-containing protein 5 [K16358]
- LRRC4B (108397922): leucine-rich repeat-containing protein 4B [K16360]
- CRTAM (108406455): cytotoxic and regulatory T-cell molecule [K16361]
- GLDN (108401912): gliomedin [K16364]
- IQGAP1 (108403848): ras GTPase-activating-like protein IQGAP1 [K16848]
- SLAMF6 (108402921): SLAM family member 6 [K16852]
- ACTR2 (108392338): actin-related protein 2 isoform X1 [K17260]
- MBP (108388372): myelin basic protein isoform X1 [K17269]
- PRKCQ (108392297): protein kinase C theta type isoform X1 [K18052; EC 2.7.11.13]
- NPHS2 (108393463): podocin [K18268]
- ACTR3B (108390404): actin-related protein 3B isoform X1 [K18584]
- ACTR3 (108392183): actin-related protein 3 [K18584]
- PRKCB (108385666): protein kinase C beta type isoform X1 [K19662; EC 2.7.11.13]
- PRKCG (108395733): protein kinase C gamma type [K19663; EC 2.7.11.13]
- NCK2 (108402802): cytoplasmic protein NCK2 [K19862]
- MTSS1 (108392305): protein MTSS 1 [K20128]
- MTSS2 (108397078): protein MTSS 2 isoform X1 [K20128]
- DOK2 (108397298): docking protein 2 [K20234]
- GRIP2 (108398220): glutamate receptor-interacting protein 2 [K20251]
- GRIP1 (108404027): glutamate receptor-interacting protein 1 isoform X1 [K20251]
- CASKIN2 (108400650): caskin-2 isoform X1 [K21952]
- CASKIN1 (108406993): caskin-1 isoform X1 [K21952]
- WASL (108392259): actin nucleation-promoting factor WASL isoform X2 [K23612]
- SPTBN2 (108401331): spectrin beta, non-erythrocytic 2 [K23932]
- EPB41L1 (108399046): band 4.1-like protein 1/2/3 [K23961]
- EPB41L3 (108399133): band 4.1-like protein 1/2/3 [K23961]
- MPP3 (108387235): MAGUK p55 subfamily member 3 [K24049]
- NPHS1 (108401531): nephrin [K24496]
- 108407607: myelin P2 protein [K24977]
- SLITRK1 (108400954): SLIT and NTRK-like protein 1 [K25832]
- SLITRK2 (108393023): SLIT and NTRK-like protein 2 [K25833]
- SLITRK3 (108400495): SLIT and NTRK-like protein 3 [K25834]
- SLITRK4 (108384292): SLIT and NTRK-like protein 4 [K25835]
- SLITRK5 (108387999): SLIT and NTRK-like protein 5 [K25836]
- SLITRK6 (108392152): SLIT and NTRK-like protein 6 isoform X1 [K25837]
- KIRREL1 (108392588): Kirrel/Neph family protein [K25874]
- KIRREL3 (108399078): Kirrel/Neph family protein [K25874]
- KIRREL2 (108401516): Kirrel/Neph family protein [K25874]
- PPFIA3 (108400290): liprin-alpha-3 isoform X1 [K26226]
- PPFIA4 (108401671): liprin-alpha-4 isoform X1 [K26226]
- PPFIA2 (108403193): liprin-alpha-2 isoform X1 [K26226]
- PPFIA1 (108409334): liprin-alpha-1 isoform X1 [K26226]
- JAML (108385043): junctional adhesion molecule-like [K28137]
- PALS2 (108391132): MAGUK p55 subfamily member 6 [K28619]

This pathway is IgSF CAM signaling - Manis javanica (Malayan pangolin).
KEGG pathway mjv04517
